Organism: Gluconacetobacter asukensis. Proteins placed by automatic annotation (unreviewed entries).

Sub-pathway: AMP from ADP
Step 1 of 1: adenylate kinase (EC 2.7.4.3). Genes: adk (HLH35_00970, A0A7W4NYL2)
  AMP + ATP = 2 ADP [RHEA:12973]

Sub-pathway: AMP from adenine
Step 1 of 1: adenine phosphoribosyltransferase (EC 2.4.2.7). Genes: apt (HLH35_03050, A0A7W4IXZ7)
  AMP + diphosphate = 5-phospho-alpha-D-ribose 1-diphosphate + adenine [RHEA:16609]

Pathway: AMP biosynthesis via salvage pathway (purine metabolism) in Gluconacetobacter asukensis.
